C5-Branched dibasic acid metabolism - Brachybacterium vulturis
KEGG pathway brz00660
Organism: Brachybacterium vulturis (Prokaryotes > Bacteria > Actinomycetota > Brachybacterium)
Genes are placed on KEGG's reference pathway by orthology. The organism may not use every step.
Only part of this genome's gene assignments is listed here.
Class: Metabolism > Carbohydrate metabolism

Isoleucine biosynthesis, pyruvate => 2-oxobutanoate (module M00535, partly present)
Step 1: Pyruvate => (R)-2-Methylmalate. Reaction R07399.
Step 2: (R)-2-Methylmalate <=> 2-Methylmaleate. (R)-2-Methylmalate <=> 2-Methylmaleate + H2O (R03896, EC 4.2.1.35). Catalysed by 3-isopropylmalate/(R)-2-methylmalate dehydratase large subunit: leuC (CFK38_09615); 3-isopropylmalate/(R)-2-methylmalate dehydratase small subunit: leuD (CFK38_09620).
Step 3: 2-Methylmaleate <=> D-erythro-3-Methylmalate. 2-Methylmaleate + H2O <=> D-erythro-3-Methylmalate (R03898, EC 4.2.1.35). Catalysed by 3-isopropylmalate/(R)-2-methylmalate dehydratase large subunit: leuC; 3-isopropylmalate/(R)-2-methylmalate dehydratase small subunit: leuD.
Step 4: D-erythro-3-Methylmalate <=> 2-Oxobutanoate. 2-Oxobutanoate + CO2 + NADH + H+ <=> D-erythro-3-Methylmalate + NAD+ (R00994, EC 1.1.1.85). Catalysed by 3-isopropylmalate dehydrogenase: CFK38_09505.

Further reactions
Pyruvate => (S)-2-Acetolactate. (S)-2-Acetolactate + CO2 <=> 2 Pyruvate (R00226, EC 2.2.1.6). Catalysed by acetolactate synthase I/II/III large subunit: CFK38_09485; acetolactate synthase I/III small subunit: CFK38_09490.
Itaconate <=> Itaconyl-CoA. ATP + Itaconate + CoA <=> ADP + Orthophosphate + Itaconyl-CoA (R02404, EC 6.2.1.5). Catalysed by succinyl-CoA synthetase alpha subunit: CFK38_14940; succinyl-CoA synthetase beta subunit: CFK38_14945.
